Cell cycle organisation > organelle division > plastid division > ARC5-recruitment factor (PDV)
Lotus japonicus, MapMan bin assignment (PLAZA 5.0)

Identifier: 13.6.1.4
Parent bin: Cell cycle organisation > organelle division > plastid division

Genes assigned to this bin (2):
- Lj1g0012174
- Lj3g0025450
